Gut microbiome atlas model msp_1861: Nitrotoluene degradation
Organism: unclassified Fusobacterium (metagenomic species pangenome msp_1861)
3 reactions.
The model file names no subsystems; reactions are grouped by the subsystem or pathway that their identifiers have in BiGG, VMH, KEGG or MetaCyc, so a group may be only a fragment of its pathway.

1. rxn07804, EC 1.-.-.-
   2 NADPH + 2 H+ + Trinitrotoluene -> H2O + 2 NADP + 4-Hydroxylamino-2,6-dinitrotoluene  (cytosol)

2. rxn07807, EC 1.-.-.-
   2 NADH + 2 H+ + Trinitrotoluene -> H2O + 2 NAD + 4-Hydroxylamino-2,6-dinitrotoluene  (cytosol)

3. rxn07832, EC 1.-.-.-
   2 NADH + 2 H+ + Trinitrotoluene <-> H2O + 2 NAD + 2-Hydroxylamino-4,6-dinitrotoluene  (cytosol)